Pathway: Base excision repair - Hirschia baltica
KEGG pathway hba03410
Organism: Hirschia baltica (Prokaryotes > Bacteria > Alphaproteobacteria > Hirschia)
Projected from a reference pathway through KEGG orthologs, so not all of it need apply to this organism.
Class: Genetic Information Processing > Replication and repair

Base excision repair (BER) is the predominant DNA damage repair pathway for the processing of small base lesions, derived from oxidation and alkylation damages. BER is normally defined as DNA repair initiated by lesion-specific DNA glycosylases and completed by either of the two sub-pathways: short-patch BER where only one nucleotide is replaced and long-patch BER where 2-13 nucleotides are replaced. Each sub-pathway of BER relies on the formation of protein complexes that assemble at the site of the DNA lesion and facilitate repair in a coordinated fashion. This process of complex formation appears to provide an increase in specificity and efficiency to the BER pathway, thereby facilitating the maintenance of genome integrity by preventing the accumulation of highly toxic repair intermediates.

## Genes
* Hbal_3119: endonuclease III [K10773; EC 3.2.2.-, 4.2.99.18]
* Hbal_1063: HhH-GPD family protein [K03575; EC 3.2.2.31]
* Hbal_3042: formamidopyrimidine-DNA glycosylase [K10563; EC 3.2.2.23, 4.2.99.18]
* Hbal_0433: transcriptional regulator, AraC family [K13529; EC 3.2.2.21]
* Hbal_1141: DNA-3-methyladenine glycosylase I [K01246; EC 3.2.2.20]
* Hbal_1071: phage SPO1 DNA polymerase-related protein [K21929; EC 3.2.2.27]
* Hbal_1564: Uracil-DNA glycosylase superfamily [K21929; EC 3.2.2.27]
* Hbal_0015: exodeoxyribonuclease III Xth [K01142; EC 3.1.11.2]
* Hbal_1335: exodeoxyribonuclease III Xth [K01142; EC 3.1.11.2]
* Hbal_0176: DNA polymerase I [K02335; EC 2.7.7.7]
* Hbal_1862: single-stranded-DNA-specific exonuclease RecJ [K07462; EC 3.1.-.-]
* Hbal_0410: DNA ligase, NAD-dependent [K01972; EC 6.5.1.2]
